MapMan bin: Cellular respiration > tricarboxylic acid cycle > succinate dehydrogenase complex > components > membrane-anchor component SDH3
Species: Helianthus annuus
Database: MapMan bin assignment (PLAZA 5.0)
Identifier: 2.3.6.1.3
Parent bin: Cellular respiration > tricarboxylic acid cycle > succinate dehydrogenase complex > components

Genes assigned to this bin (1):
- HanXRQChr10g0284951
